# Acarbose and validamycin biosynthesis - Myxococcus fulvus
KEGG pathway mfb00525
Organism: Myxococcus fulvus (Prokaryotes > Bacteria > Myxococcota > Myxococcus)
Projected from a reference pathway through KEGG orthologs, so not all of it need apply to this organism.
Class: Metabolism > Biosynthesis of other secondary metabolites

## Reactions
- D-Glucose 1-phosphate => dTDP-glucose. dTTP + D-Glucose 1-phosphate <=> Diphosphate + dTDP-glucose (R02328, EC 2.7.7.24). Catalysed by glucose-1-phosphate thymidylyltransferase: MFUL124B02_27850.
- dTDP-glucose => dTDP-4-oxo-6-deoxy-D-glucose. dTDP-glucose <=> dTDP-4-oxo-6-deoxy-D-glucose + H2O (R06513, EC 4.2.1.46). Catalysed by dTDP-glucose 4,6-dehydratase: MFUL124B02_23885, MFUL124B02_27860.
